Inositol phosphate metabolism in unclassified Clostridium (metagenomic species pangenome msp_1866)
Subsystem of Gut microbiome atlas model msp_1866, a genome-scale metabolic model of unclassified Clostridium (metagenomic species pangenome msp_1866). It holds 3 reactions.
The model file names no subsystems; reactions are grouped by the subsystem or pathway that their identifiers have in BiGG, VMH, KEGG or MetaCyc, so a group may be only a fragment of its pathway.

reaction | equation | compartment | EC | gene rule | PMID
rxn00881: myo-Inositol 1-phosphate phosphahydrolase | H2O + Inositol 1-phosphate -> Phosphate + H+ + L-Inositol | cytosol | 3.1.3.25 | - | -
rxn00882: myo-Inositol 4-phosphate phosphahydrolase | H2O + Inositol 4-phosphate -> Phosphate + H+ + L-Inositol | cytosol | 3.1.3.25 | - | -
rxn03023: ATP:5-dehydro-2-deoxy-D-gluconate 6-phosphotransferase | ATP + 5-Dehydro-2-deoxy-D-gluconate -> ADP + DKHP | cytosol | 2.7.1.92 | - | -